One subsystem of Roseitalea-porphyridii (paromita98/RECONSTRUCTION-OF-GENOME-SCALE-METABOLIC-MODEL), a genome-scale metabolic model of Roseitalea porphyridii: 8 reactions and 3 genes.

- H2O + GSH -> L-Glutamate + Cys-Gly in the cytosol. glutathione gamma-glutamylaminopeptidase (EC 3.4.19.13), encoded by NZ_CP036532_1_1247992_1246370.
- H2O + L-Cysteine -> H+ + Pyruvate + NH3 + H2S in the cytosol. L-Cysteine hydrogen-sulfide-lyase (deaminating; pyruvate-forming) (EC 4.4.1.13, 4.4.1.6, 4.4.1.8), encoded by NZ_CP036532_1_393568_394593.
- H2O + L-Cystine <-> Pyruvate + NH3 + Thiocysteine in the cytosol. L-Cystine L-Cysteine-lyase (deaminating) (EC 4.4.1.13, 4.4.1.6, 4.4.1.8), encoded by NZ_CP036532_1_393568_394593.
- H2O + Cystathionine -> Pyruvate + NH3 + Homocysteine in the cytosol. Cystathionine L-homocysteine-lyase (deaminating) (EC 4.4.1.13, 4.4.1.6, 4.4.1.8), encoded by NZ_CP036532_1_2089901_2091067.
- H2O + Selenocystathionine -> Pyruvate + NH3 + Selenohomocysteine in the cytosol. Selenocystathionine L-homocysteine-lyase (deaminating) (EC 4.4.1.13, 4.4.1.6, 4.4.1.8), encoded by NZ_CP036532_1_2089901_2091067.
- H2O + H+ + S-Alkyl-L-cysteine -> Pyruvate + NH3 + Alkyl thiol in the cytosol. S-Alkyl-L-cysteine alkylthiol-lyase (deaminating) (EC 4.4.1.13, 4.4.1.6, 4.4.1.8), encoded by NZ_CP036532_1_2089901_2091067.
- H2O + H+ + S-Aryl-L-cysteine -> Pyruvate + NH3 + RSH in the cytosol. RS-CH2-CH(NH3+)COO- thiol-lyase (deaminating) (EC 4.4.1.13, 4.4.1.6, 4.4.1.8), encoded by NZ_CP036532_1_2089901_2091067.
- H2O + (2R)-2-azaniumyl-4-{[(2R)-2-azaniumyl-2-carboxylatoethyl]sulfanyl}butanoate -> Pyruvate + NH3 + Homocysteine in the cytosol. L-cystathionine L-homocysteine-lyase (deaminating; pyruvate-forming) (EC 4.4.1.13, 4.4.1.6, 4.4.1.8), encoded by NZ_CP036532_1_2089901_2091067.

Genes: NZ_CP036532_1_1247992_1246370, NZ_CP036532_1_393568_394593, NZ_CP036532_1_2089901_2091067

Subsystem: glutathione-mediated detoxification II